Malonyl-CoA biosynthesis in Aliikangiella coralliicola

Class: Lipid metabolism. Proteins placed by automatic annotation (unreviewed entries).

Sub-pathway: malonyl-CoA from acetyl-CoA
Step 1 of 1: biotin carboxylase (EC 6.3.4.14). Genes: accC (FLL46_03195, A0A545UI65)
  N(6)-biotinyl-L-lysyl-[protein] + hydrogencarbonate + ATP = N(6)-carboxybiotinyl-L-lysyl-[protein] + ADP + phosphate + H(+) [RHEA:13501]
Step 1 of 1: acetyl-CoA carboxytransferase (EC 2.1.3.15). Genes: accA (FLL46_25020, A0A545TW17), accD (FLL46_24690, A0A545U0I3)
  N(6)-carboxybiotinyl-L-lysyl-[protein] + acetyl-CoA = N(6)-biotinyl-L-lysyl-[protein] + malonyl-CoA [RHEA:54728]
